1-deoxy-D-xylulose 5-phosphate biosynthesis in Micropruina glycogenica

Class: Metabolic intermediate biosynthesis. Proteins placed by automatic annotation (unreviewed entries).

Sub-pathway: 1-deoxy-D-xylulose 5-phosphate from D-glyceraldehyde 3-phosphate and pyruvate
Step 1 of 1: 1-deoxy-D-xylulose-5-phosphate synthase (EC 2.2.1.7). Genes: dxs (MPLG2_1531, A0A2N9JEM6)
  D-glyceraldehyde 3-phosphate + pyruvate + H(+) = 1-deoxy-D-xylulose 5-phosphate + CO2 [RHEA:12605]
